Pentose phosphate pathway in Exophiala oligosperma

Class: Carbohydrate degradation. Proteins placed by automatic annotation (unreviewed entries).

Sub-pathway: D-ribose 5-phosphate from D-ribulose 5-phosphate (non-oxidative stage)
Step 1 of 1: ribose-5-phosphate isomerase (EC 5.3.1.6). Genes: PV06_05120 (A0A0D2DNL5)
  aldehydo-D-ribose 5-phosphate = D-ribulose 5-phosphate [RHEA:14657]

Sub-pathway: D-glyceraldehyde 3-phosphate and beta-D-fructose 6-phosphate from D-ribose 5-phosphate and D-xylulose 5-phosphate (non-oxidative stage)
Step 2 of 3: transaldolase (EC 2.2.1.2). Genes: PV06_10520 (A0A0D2AAW2), PV06_09297 (A0A0D2D533)
  D-sedoheptulose 7-phosphate + D-glyceraldehyde 3-phosphate = D-erythrose 4-phosphate + beta-D-fructose 6-phosphate [RHEA:17053]

Sub-pathway: D-ribulose 5-phosphate from D-glucose 6-phosphate (oxidative stage)
Step 1 of 3: glucose-6-phosphate dehydrogenase (NADP(+)) (EC 1.1.1.49); glucose-6-phosphate dehydrogenase [NAD(P)(+)] (EC 1.1.1.363). Genes: PV06_01009 (A0A0D2B885)
  D-glucose 6-phosphate + NADP(+) = 6-phospho-D-glucono-1,5-lactone + NADPH + H(+) [RHEA:15841]
Step 2 of 3: 6-phosphogluconolactonase (EC 3.1.1.31). Genes: PV06_05787 (A0A0D2DGT2)
  6-phospho-D-glucono-1,5-lactone + H2O = 6-phospho-D-gluconate + H(+) [RHEA:12556]
Step 3 of 3: phosphogluconate dehydrogenase (NADP(+)-dependent, decarboxylating) (EC 1.1.1.44). Genes: PV06_05192 (A0A0D2AWH3), PV06_03490 (A0A0D2AZ21)
  6-phospho-D-gluconate + NADP(+) = D-ribulose 5-phosphate + CO2 + NADPH [RHEA:10116]

Sub-pathway: D-xylulose 5-phosphate from D-ribulose 5-phosphate (non-oxidative stage)
Step 1 of 1: ribulose-phosphate 3-epimerase (EC 5.1.3.1). Genes: PV06_06883 (A0A0D2AMW8)
  D-ribulose 5-phosphate = D-xylulose 5-phosphate [RHEA:13677]

Not placed at a step:
Other members. Genes: PV06_06883 (A0A0D2BV23), PV06_05192 (A0A0D2C307), PV06_04397 (A0A0D2DJX8), PV06_05068 (A0A0D2DNJ3)
